DNA replication in Pandoraea sputorum

Class: Genetic information processing. Proteins placed by automatic annotation (unreviewed entries).

Member: ribonucleoside-diphosphate reductase (EC 1.17.4.1). Genes: nrdB (SAMEA4530655_04470, A0A239SUI8), nrdA (SAMEA4530655_04473, A0A239SW90)
  a 2'-deoxyribonucleoside 5'-diphosphate + [thioredoxin]-disulfide + H2O = a ribonucleoside 5'-diphosphate + [thioredoxin]-dithiol [RHEA:23252]
